Glutamate metabolism in Gilvimarinus chinensis DSM 19667
Subsystem of EMBL GEMs Gilvimarinus chinensis DSM 19667, a genome-scale metabolic model of Gilvimarinus chinensis DSM 19667. It holds 4 reactions and 6 genes.
The model file names no subsystems; reactions are grouped by the subsystem or pathway that their identifiers have in BiGG, VMH, KEGG or MetaCyc, so a group may be only a fragment of its pathway.

- ATP + L-Glutamate + Ammonium → ADP + L-Glutamine + H+ + Phosphate in the cytosol. Glutamine synthetase (EC 6.3.1.2), encoded by WP_020210760.1.
- L-Glutamine + H2O → L-Glutamate + Ammonium in the cytosol. Glutaminase (EC 6.3.5.5), encoded by WP_020208040.1 or WP_020209546.1.
- L-Glutamate + H2O + NAD+ → 2-Oxoglutarate + H+ + NADH + Ammonium in the cytosol. Glutamate dehydrogenase  NAD (EC 1.4.1.4), encoded by WP_020209739.1.
- 2-Oxoglutarate + L-Glutamine + H+ + NADPH → 2 L-Glutamate + NADP+ in the cytosol. Glutamate synthase (NADPH) (EC 1.4.1.13), encoded by WP_020209852.1 and WP_020209853.1.

Genes: WP_020210760.1, WP_020209739.1, WP_020208040.1, WP_020209546.1, WP_020209852.1, WP_020209853.1